EMBL GEMs Psychromonas hadalis ATCC BAA 638: 4 hydroxyphenylacetate catabolism
Organism: Psychromonas hadalis ATCC BAA 638
5 reactions and 3 genes.
The model file names no subsystems; reactions are grouped by the subsystem or pathway that their identifiers have in BiGG, VMH, KEGG or MetaCyc, so a group may be only a fragment of its pathway.

reaction | equation | compartment | EC | gene rule | PMID
4 hydroxyphenylacetate 3 monooxygenase nadh | H+ + NADH + O2 + 4-Hydroxyphenylacetate => H2O + NAD+ + 3-4-Dihydroxyphenylacetate | cytosol | 1.14.14.9 | WP_022941226.1 | -
3 4 dihydroxyphenylacetate 2 3 dioxygenase | O2 + 3-4-Dihydroxyphenylacetate => H+ + 2-Hydroxy-5-carboxymethylmuconate-Semialdehyde | cytosol | 1.13.11.15 | - | -
4 carboxy 2 hydroxymuconate 6 semialdehyde dehydrogenase | H2O + NAD+ + 2-Hydroxy-5-carboxymethylmuconate-Semialdehyde => 2 H+ + NADH + 5-Carboxymethyl-2-hydroxymuconate | cytosol | 1.2.1.60 | - | -
5 carboxymethyl 2 hydroxymuconate delta isomerase | 5-Carboxymethyl-2-hydroxymuconate => 5-Carboxy-2-oxohept-3-enedioate | cytosol | 5.3.3.10 | - | -
5 carboxy 2 oxohept 3 enedioate decarboxylation | H+ + 5-Carboxy-2-oxohept-3-enedioate => CO2 + 2-Hydroxyhepta-2-4-dienedioate | cytosol | - | WP_022942832.1 or WP_022942885.1 | -

Genes: WP_022941226.1, WP_022942832.1, WP_022942885.1